MapMan bin: Protein biosynthesis > ribosome biogenesis > large ribosomal subunit (LSU) > LSU processome > pre-60S ribosomal subunit nuclear export > export factor (MRT4)
Species: Beta vulgaris subsp. vulgaris
Database: MapMan bin assignment (MapMan store resource 534)
Identifier: 17.1.2.2.2.6
Parent bin: Protein biosynthesis > ribosome biogenesis > large ribosomal subunit (LSU) > LSU processome > pre-60S ribosomal subunit nuclear export

Genes assigned to this bin (1):
- bv3_065470_yjpa
